Organism: Candidatus Moranella endobia PCVAL, genome GCF_000364725.1 (Gammaproteobacteria); 6 of 23 orthologous groups of one pathway present.

- AroQ, 3-dehydroquinate dehydratase (COG0757; EC 4.2.1.10): MPC_RS00325 (WP_013975632.1, 150 aa)
  3-dehydroquinate = 3-dehydroshikimate + H2O
- AroE, Shikimate 5-dehydrogenase (COG0169; EC 1.1.1.25): MPC_RS00370 (WP_013975641.1, 269 aa)
  shikimate + NADP(+) = 3-dehydroshikimate + NADPH + H(+)
- AroK, Shikimate kinase (COG0703; EC 2.7.1.71): MPC_RS00965 (WP_013975738.1, 173 aa)
  shikimate + ATP = 3-phosphoshikimate + ADP + H(+)
- TrpE, Anthranilate/para-aminobenzoate synthases component I (COG0147): MPC_RS02050 (WP_193352878.1, 521 aa)
- TrpA, Tryptophan synthase alpha chain (COG0159; EC 4.2.1.20): MPC_RS02070 (WP_013975523.1, 268 aa)
  (1S,2R)-1-C-(indol-3-yl)glycerol 3-phosphate + L-serine = D-glyceraldehyde 3-phosphate + L-tryptophan + H2O
- TrpB, Tryptophan synthase beta chain (COG0133; EC 4.2.1.20): MPC_RS02065 (WP_013975522.1, 396 aa)
  (1S,2R)-1-C-(indol-3-yl)glycerol 3-phosphate + L-serine = D-glyceraldehyde 3-phosphate + L-tryptophan + H2O
Not found in this genome: AroGA (COG2876), AroG1 (COG0722), AroG2 (COG3200), AroB (COG0337), AroD (COG0710), AroK2 (COG1685), AroA (COG0128), AroC (COG0082), PheA (COG1605), AroH (COG4401), PheA2 (COG0077), TyrA (COG0287), PabA (COG0512), TrpD (COG0547), TrpF (COG0135), TrpC (COG0134), TrpB2 (COG1350)

Pathway or system: Aromatic amino acid biosynthesis.
